Organism: Arabidopsis thaliana
Source: MapMan bin assignment (Mercator4 X4, Ensembl Plants 39)

Genes assigned to this bin (1):
- CRR22 (Pentatricopeptide repeat (PPR) superfamily protein)

MapMan bin: RNA processing > organelle machineries > RNA editing > plastidial RNA editing > CRR22 RNA editing factor
Identifier: 16.10.3.4.7
Parent bin: RNA processing > organelle machineries > RNA editing > plastidial RNA editing
